Haecon_GEMv03_fromWorm (haecon-GEM): Pyruvate metabolism
Organism: Haemonchus contortus
31 reactions and 24 genes.

1. Acetaldehyde:NAD+ oxidoreductase, EC 1.2.1.4, 1.2.1.5
   acetaldehyde + H2O + NAD+ -> acetate + 2 H+ + NADH  (cytosol)
   Genes: V3C99_016653
   Evidence: PMID 11790142, 2060039, 2549038, 4387261, 8155713, 8328987

2. (S)-malate:NAD+ oxidoreductase (decarboxylating), EC 1.1.1.38, 1.1.1.39
   malate + NAD+ -> CO2 + NADH + pyruvate  (mitochondria)
   Genes: V3C99_010853
   Evidence: PMID 15989682, 16171388, 4407365, 4778267, 7757881, 8106447

3. Pyruvate:carbon-dioxide ligase (ADP-forming), EC 6.4.1.1
   ATP + HCO3- + pyruvate -> ADP + H+ + OAA + Pi  (mitochondria)
   Genes: V3C99_011705 or V3C99_015200
   Evidence: PMID 12437512, 7918683

4. GTP:oxaloacetate carboxy-lyase (adding GTP, EC 4.1.1.32
   GTP + OAA -> CO2 + GDP + PEP  (mitochondria)
   Genes: V3C99_002776
   Evidence: PMID 11851336, 14505680, 728402, 8325643, 8645161

5. (S)-Lactate:NAD+ oxidoreductase, EC 1.1.1.27
   H+ + NADH + pyruvate <-> L-lactate + NAD+  (mitochondria)
   Genes: V3C99_013570
   Evidence: PMID 12042361, 17045662, 7449128, 9927705, 18253497

6. (S)-Malate:NADP+ oxidoreductase(oxaloacetate-decarboxylating), EC 1.1.1.38, 1.1.1.40
   malate + NADP+ -> CO2 + NADPH + pyruvate  (cytosol)
   Genes: V3C99_010853
   Evidence: PMID 15989682, 16171388, 1935931, 4407365, 4778267, 7757881, 8106447

7. (R)-Lactate:NAD+ oxidoreductase, EC 1.1.2.4
   D-lactate + NAD+ <-> H+ + NADH + pyruvate  (cytosol)
   Genes: V3C99_014480

8. (S)-Malate:NADP+ oxidoreductase(oxaloacetate-decarboxylating), EC 1.1.1.38, 1.1.1.40
   malate + NADP+ -> CO2 + NADPH + pyruvate  (mitochondria)
   Genes: V3C99_010853
   Evidence: PMID 15989682, 16171388, 1935931, 4407365, 4778267, 7757881, 8106447

9. GTP:oxaloacetate carboxy-lyase (adding GTP, EC 4.1.1.32
   GTP + OAA -> CO2 + GDP + PEP  (cytosol)
   Genes: V3C99_002776 or V3C99_005913
   Evidence: PMID 11851336, 14505680, 728402, 8325643, 8645161

10. CTP:pyruvate 2-O-phosphotransferase, EC 2.7.1.40
   CDP + H+ + PEP -> CTP + pyruvate  (cytosol)
   Genes: V3C99_004974
   Evidence: PMID 1009117, 7154942

11. MAR08498
   acetone + H+ + NADPH + O2 -> H2O + hydroxyacetone + NADP+  (cytosol)
   Genes: V3C99_015041 or V3C99_015153

12. MAR08499
   H+ + hydroxyacetone + NADPH + O2 -> 2 H2O + methylglyoxal + NADP+  (cytosol)
   Genes: V3C99_015041 or V3C99_015153

13. (R)-S-Lactoylglutathione methylglyoxal-lyase (isomerizing), EC 4.4.1.5
   GSH + methylglyoxal -> (R)-S-lactoylglutathione  (cytosol)
   Genes: V3C99_001757

14. (R)-S-Lactoylglutathione hydrolase, EC 3.1.2.6
   (R)-S-lactoylglutathione + H2O -> D-lactate + GSH + H+  (cytosol)
   Genes: V3C99_011667

15. (R)-Lactate:ferricytochrome-c 2-oxidoreductase, EC 1.1.2.4
   D-lactate [cytosol] + 2 ferricytochrome C [mitochondria] -> 2 ferrocytochrome C [mitochondria] + 2 H+ [cytosol] + pyruvate [cytosol]
   Genes: V3C99_014480

16. (R)-Lactaldehyde:NAD+ oxidoreductase (glutathione-formylating), EC 1.1.1.1
   (R)-S-lactoylglutathione + H+ + NADH <-> D-lactaldehyde + GSH + NAD+  (cytosol)
   Genes: V3C99_015227 or V3C99_016776

17. (R)-Lactaldehyde:NAD+ 2-oxidoreductase, EC 1.2.1.3
   D-lactaldehyde + H2O + NAD+ -> D-lactate + 2 H+ + NADH  (cytosol)
   Genes: V3C99_000187 or V3C99_001712 or V3C99_013685 or V3C99_013686 or V3C99_016653

18. MAR08509, EC 1.1.1.21, 1.1.1.2
   D-lactaldehyde + H+ + NADPH -> NADP+ + propane-1,2-diol  (cytosol)
   Genes: V3C99_000626

19. MAR08507
   NAD+ + propane-1,2-diol -> D-lactaldehyde + H+ + NADH  (cytosol)
   Genes: V3C99_015227 or V3C99_016776

20. MAR08508
   NAD+ + propane-1,2-diol -> H+ + lactaldehyde + NADH  (cytosol)
   Genes: V3C99_015227 or V3C99_016776

21. Propane-1,2-diol:NADP+ 1-oxidoreductase, EC 1.1.1.21
   H+ + lactaldehyde + NADPH -> NADP+ + propane-1,2-diol  (cytosol)
   Genes: V3C99_000626

22. MAR08503, EC 1.2.1.4, 1.2.1.5
   H2O + lactaldehyde + NAD+ -> 2 H+ + L-lactate + NADH  (cytosol)
   Genes: V3C99_000187 or V3C99_001712 or V3C99_016653

23. (S)-Lactate:ferricytochrome-c 2-oxidoreductase, EC 1.1.2.4
   2 ferricytochrome C [mitochondria] + L-lactate [cytosol] -> 2 ferrocytochrome C [mitochondria] + 2 H+ [cytosol] + pyruvate [cytosol]
   Genes: V3C99_014480

24. Lactaldehyde:NAD+ 1-oxidoreductase, EC 1.1.1.21
   H+ + methylglyoxal + NADH -> lactaldehyde + NAD+  (cytosol)
   Genes: V3C99_000626

25. MAR08497, EC 1.1.1.21, 1.1.1.2
   H+ + methylglyoxal + NADPH -> hydroxyacetone + NADP+  (cytosol)
   Genes: V3C99_000626

26. MAR08500, EC 1.1.1.21, 1.1.1.2
   H+ + hydroxyacetone + NADPH -> NADP+ + propane-1,2-diol  (cytosol)
   Genes: V3C99_000626

27. MAR08506, EC 1.2.1.3
   H2O + lactaldehyde + NAD+ -> 2 H+ + L-lactate + NADH  (mitochondria)
   Genes: V3C99_000187 or V3C99_001712 or V3C99_013685 or V3C99_013686 or V3C99_016653

28. (R)-S-Lactoylglutathione hydrolase, EC 3.1.2.6
   (R)-S-lactoylglutathione + H2O -> D-lactate + GSH + H+  (mitochondria)
   Genes: V3C99_011667

29. glycerone-phosphate phosphate-lyase (methylglyoxal-forming)
   DHAP -> methylglyoxal + Pi  (cytosol)
   Genes: V3C99_008624

30. glycerone-phosphate phosphate-lyase (methylglyoxal-forming), EC 4.2.3.3
   D-glyceraldehyde 3-phosphate -> methylglyoxal + Pi  (cytosol)

31. Lactaldehyde Dehydrogenase, Mitochondrial, EC 1.2.1.3
   H2O + NAD+ + D-lactaldehyde -> D-lactate + 2 H+ + NADH  (mitochondria)
   Genes: V3C99_010943 or V3C99_011242 or V3C99_012772 or V3C99_013685 or V3C99_013686
   Evidence: PMID 15987839, 2296157, 6487654